# Coenzyme metabolism > chlorophyll metabolism > chlorophyll biosynthesis > protochlorophyllide oxidoreductase (POR) activities > light-dependent POR

Organism: Cucumis sativus
Source: MapMan bin assignment (MapMan store resource 536)

Genes assigned to this bin (1):
- csav3_4g033870

Identifier: 7.13.1.4.1
Parent bin: Coenzyme metabolism > chlorophyll metabolism > chlorophyll biosynthesis > protochlorophyllide oxidoreductase (POR) activities
